Organism: Rattus norvegicus (translated from human by orthology)

Regulation collected from pathway and interaction resources:
- Myc (Myc proto-oncogene protein) activates [this gene product] [SPIKE; PMID 17093053]
- Signalling regulators without a cited paper, each activates [this gene product]: A0A8I6AVF1, A6J6S3, Cd244, Cd244l1, LOC120099768, Sult2a1, Sult2a2, Zap70 [KEGG]
- Signalling regulators without a cited paper, each inhibits [this gene product]: A0A8I6GI01, Hrc, Ivns1abp, Ptpn6 [KEGG]; Tnfrsf11b [Wang]
- A0A0G2JSI8 regulates transcription of [this gene product] [HTRIdb; PMID 20610535]
- A6HB98 induces transcription of [this gene product] [Pavlidis2021; PMID 26944194]
- Myc (Myc proto-oncogene protein) regulates transcription of [this gene product] [HTRIdb; PMID 18414489]
- Sp1 (Transcription factor Sp1) induces transcription of [this gene product] [ReMap, TRRUST, DoRothEA confidence B; PMID 17023546]
- Binding partners, no direction known: Slc3a2 [BioGRID, HINT, HPRD, IntAct, KEGG; PMID 9829974, 30867591, 31160781, 33758168, 35271311, 11311135]

Target: Slc7a5
Identifier: Q63016
Protein name: Large neutral amino acids transporter small subunit 1